Urate degradation in Rhynchosporium secalis

Class: Purine metabolism. Proteins placed by automatic annotation (unreviewed entries).

Sub-pathway: (S)-allantoin from urate
Step 1 of 3: factor independent urate hydroxylase (EC 1.7.3.3). Genes: RSE6_06740 (A0A1E1MBB3)
  urate + O2 + H2O = 5-hydroxyisourate + H2O2 [RHEA:21368]
